# Fatty acid degradation - Osmerus eperlanus (European smelt)
KEGG pathway oep00071
Organism: Osmerus eperlanus (European smelt) (Eukaryotes > Animals > Fishes > other Teleostei)
The steps and any description are KEGG's general ones. This genome's genes are matched to them by orthology.
Class: Metabolism > Lipid metabolism

beta-Oxidation (module M00087, complete in this genome):
(1) Palmitoyl-CoA => trans-Hexadec-2-enoyl-CoA. Palmitoyl-CoA + FAD <=> trans-Hexadec-2-enoyl-CoA + FADH2 (R01279, EC 1.3.3.6, 1.3.8.7, 1.3.8.8, 1.3.8.9). Catalysed by acyl-CoA oxidase: acox1 (134008818), acox3 (134009519); acyl-CoA dehydrogenase: acadm (134035946); long-chain-acyl-CoA dehydrogenase: acadl (134007308); very long chain acyl-CoA dehydrogenase: acadvl (134010114), 134040112.
(2) trans-Hexadec-2-enoyl-CoA <=> (S)-3-Hydroxyhexadecanoyl-CoA. (S)-3-Hydroxyhexadecanoyl-CoA <=> trans-Hexadec-2-enoyl-CoA + H2O (R04738, EC 4.2.1.17). Catalysed by enoyl-CoA hydratase: echs1 (134022317); enoyl-CoA hydratase / 3-hydroxyacyl-CoA dehydrogenase / 3,2-trans-enoyl-CoA isomerase: ehhadh (134017548); enoyl-CoA hydratase / long-chain 3-hydroxyacyl-CoA dehydrogenase: hadhaa (134025068), hadhab (134026534).
(3) (S)-3-Hydroxyhexadecanoyl-CoA <=> 3-Oxopalmitoyl-CoA. (S)-3-Hydroxyhexadecanoyl-CoA + NAD+ <=> 3-Oxopalmitoyl-CoA + NADH + H+ (R04737, EC 1.1.1.211, 1.1.1.35). Catalysed by 3-hydroxyacyl-CoA dehydrogenase: hadh (134034372); enoyl-CoA hydratase / 3-hydroxyacyl-CoA dehydrogenase / 3,2-trans-enoyl-CoA isomerase: ehhadh; enoyl-CoA hydratase / long-chain 3-hydroxyacyl-CoA dehydrogenase: hadhaa, hadhab.
(4) 3-Oxopalmitoyl-CoA <=> Tetradecanoyl-CoA + Acetyl-CoA. Tetradecanoyl-CoA + Acetyl-CoA <=> CoA + 3-Oxopalmitoyl-CoA (R03991, EC 2.3.1.16). Catalysed by acetyl-CoA acyltransferase 2: acaa2 (134011986); acetyl-CoA acyltransferase: hadhb (134025085).
(5) Tetradecanoyl-CoA => trans-Tetradec-2-enoyl-CoA. Tetradecanoyl-CoA + FAD <=> trans-Tetradec-2-enoyl-CoA + FADH2 (R03990, EC 1.3.3.6, 1.3.8.7, 1.3.8.8, 1.3.8.9). Catalysed by acyl-CoA oxidase: acox1, acox3; acyl-CoA dehydrogenase: acadm; long-chain-acyl-CoA dehydrogenase: acadl; very long chain acyl-CoA dehydrogenase: acadvl, 134040112.
(6) trans-Tetradec-2-enoyl-CoA <=> (S)-3-Hydroxytetradecanoyl-CoA. (S)-3-Hydroxytetradecanoyl-CoA <=> trans-Tetradec-2-enoyl-CoA + H2O (R04740, EC 4.2.1.17). Catalysed by enoyl-CoA hydratase: echs1; enoyl-CoA hydratase / 3-hydroxyacyl-CoA dehydrogenase / 3,2-trans-enoyl-CoA isomerase: ehhadh; enoyl-CoA hydratase / long-chain 3-hydroxyacyl-CoA dehydrogenase: hadhaa, hadhab.
(7) (S)-3-Hydroxytetradecanoyl-CoA <=> 3-Oxotetradecanoyl-CoA. (S)-3-Hydroxytetradecanoyl-CoA + NAD+ <=> 3-Oxotetradecanoyl-CoA + NADH (R04739, EC 1.1.1.211, 1.1.1.35). Catalysed by 3-hydroxyacyl-CoA dehydrogenase: hadh; enoyl-CoA hydratase / 3-hydroxyacyl-CoA dehydrogenase / 3,2-trans-enoyl-CoA isomerase: ehhadh; enoyl-CoA hydratase / long-chain 3-hydroxyacyl-CoA dehydrogenase: hadhaa, hadhab.
(8) 3-Oxotetradecanoyl-CoA <=> Lauroyl-CoA + Acetyl-CoA. Lauroyl-CoA + Acetyl-CoA <=> CoA + 3-Oxotetradecanoyl-CoA (R03858, EC 2.3.1.16). Catalysed by acetyl-CoA acyltransferase 2: acaa2; acetyl-CoA acyltransferase: hadhb.
(9) Lauroyl-CoA => 2-trans-Dodecenoyl-CoA. Lauroyl-CoA + FAD <=> 2-trans-Dodecenoyl-CoA + FADH2 (R03857, EC 1.3.3.6, 1.3.8.7, 1.3.8.8). Catalysed by acyl-CoA oxidase: acox1, acox3; acyl-CoA dehydrogenase: acadm; long-chain-acyl-CoA dehydrogenase: acadl.
(10) 2-trans-Dodecenoyl-CoA <=> (S)-3-Hydroxydodecanoyl-CoA. (S)-3-Hydroxydodecanoyl-CoA <=> 2-trans-Dodecenoyl-CoA + H2O (R04170, EC 4.2.1.17). Catalysed by enoyl-CoA hydratase: echs1; enoyl-CoA hydratase / 3-hydroxyacyl-CoA dehydrogenase / 3,2-trans-enoyl-CoA isomerase: ehhadh; enoyl-CoA hydratase / long-chain 3-hydroxyacyl-CoA dehydrogenase: hadhaa, hadhab.
(11) (S)-3-Hydroxydodecanoyl-CoA <=> 3-Oxododecanoyl-CoA. (S)-3-Hydroxydodecanoyl-CoA + NAD+ <=> 3-Oxododecanoyl-CoA + NADH + H+ (R04741, EC 1.1.1.211, 1.1.1.35). Catalysed by 3-hydroxyacyl-CoA dehydrogenase: hadh; enoyl-CoA hydratase / 3-hydroxyacyl-CoA dehydrogenase / 3,2-trans-enoyl-CoA isomerase: ehhadh; enoyl-CoA hydratase / long-chain 3-hydroxyacyl-CoA dehydrogenase: hadhaa, hadhab.
(12) 3-Oxododecanoyl-CoA <=> Decanoyl-CoA + Acetyl-CoA. Decanoyl-CoA + Acetyl-CoA <=> CoA + 3-Oxododecanoyl-CoA (R04742, EC 2.3.1.16). Catalysed by acetyl-CoA acyltransferase 2: acaa2; acetyl-CoA acyltransferase: hadhb.
(13) Decanoyl-CoA => trans-Dec-2-enoyl-CoA. Decanoyl-CoA + FAD <=> trans-Dec-2-enoyl-CoA + FADH2 (R04754, EC 1.3.3.6, 1.3.8.7, 1.3.8.8). Catalysed by acyl-CoA oxidase: acox1, acox3; acyl-CoA dehydrogenase: acadm; long-chain-acyl-CoA dehydrogenase: acadl.
(14) trans-Dec-2-enoyl-CoA <=> (S)-Hydroxydecanoyl-CoA. (S)-Hydroxydecanoyl-CoA <=> trans-Dec-2-enoyl-CoA + H2O (R04744, EC 4.2.1.17). Catalysed by enoyl-CoA hydratase: echs1; enoyl-CoA hydratase / 3-hydroxyacyl-CoA dehydrogenase / 3,2-trans-enoyl-CoA isomerase: ehhadh; enoyl-CoA hydratase / long-chain 3-hydroxyacyl-CoA dehydrogenase: hadhaa, hadhab.
(15) (S)-Hydroxydecanoyl-CoA <=> 3-Oxodecanoyl-CoA. (S)-Hydroxydecanoyl-CoA + NAD+ <=> 3-Oxodecanoyl-CoA + NADH + H+ (R04743, EC 1.1.1.211, 1.1.1.35). Catalysed by 3-hydroxyacyl-CoA dehydrogenase: hadh; enoyl-CoA hydratase / 3-hydroxyacyl-CoA dehydrogenase / 3,2-trans-enoyl-CoA isomerase: ehhadh; enoyl-CoA hydratase / long-chain 3-hydroxyacyl-CoA dehydrogenase: hadhaa, hadhab.
(16) 3-Oxodecanoyl-CoA <=> Octanoyl-CoA + Acetyl-CoA. Octanoyl-CoA + Acetyl-CoA <=> CoA + 3-Oxodecanoyl-CoA (R03778, EC 2.3.1.16). Catalysed by acetyl-CoA acyltransferase 2: acaa2; acetyl-CoA acyltransferase: hadhb.
(17) Octanoyl-CoA => trans-Oct-2-enoyl-CoA. Octanoyl-CoA + FAD <=> trans-Oct-2-enoyl-CoA + FADH2 (R03777, EC 1.3.3.6, 1.3.8.7, 1.3.8.8). Catalysed by acyl-CoA oxidase: acox1, acox3; acyl-CoA dehydrogenase: acadm; long-chain-acyl-CoA dehydrogenase: acadl.
(18) trans-Oct-2-enoyl-CoA <=> (S)-3-Hydroxyoctanoyl-CoA. (S)-3-Hydroxyoctanoyl-CoA <=> trans-Oct-2-enoyl-CoA + H2O (R04746, EC 4.2.1.17). Catalysed by enoyl-CoA hydratase: echs1; enoyl-CoA hydratase / 3-hydroxyacyl-CoA dehydrogenase / 3,2-trans-enoyl-CoA isomerase: ehhadh; enoyl-CoA hydratase / long-chain 3-hydroxyacyl-CoA dehydrogenase: hadhaa, hadhab.
(19) (S)-3-Hydroxyoctanoyl-CoA <=> 3-Oxooctanoyl-CoA. (S)-3-Hydroxyoctanoyl-CoA + NAD+ <=> 3-Oxooctanoyl-CoA + NADH + H+ (R04745, EC 1.1.1.211, 1.1.1.35). Catalysed by 3-hydroxyacyl-CoA dehydrogenase: hadh; enoyl-CoA hydratase / 3-hydroxyacyl-CoA dehydrogenase / 3,2-trans-enoyl-CoA isomerase: ehhadh; enoyl-CoA hydratase / long-chain 3-hydroxyacyl-CoA dehydrogenase: hadhaa, hadhab.
(20) 3-Oxooctanoyl-CoA <=> Hexanoyl-CoA + Acetyl-CoA. Hexanoyl-CoA + Acetyl-CoA <=> CoA + 3-Oxooctanoyl-CoA (R04747, EC 2.3.1.16). Catalysed by acetyl-CoA acyltransferase 2: acaa2; acetyl-CoA acyltransferase: hadhb.
(21) Hexanoyl-CoA => trans-Hex-2-enoyl-CoA. Hexanoyl-CoA + FAD <=> trans-Hex-2-enoyl-CoA + FADH2 (R04751, EC 1.3.3.6, 1.3.8.1, 1.3.8.5, 1.3.8.7, 1.3.8.8). Catalysed by acyl-CoA oxidase: acox1, acox3; butyryl-CoA dehydrogenase: acads (134038515); acyl-CoA dehydrogenase: acadm; long-chain-acyl-CoA dehydrogenase: acadl; short-chain 2-methylacyl-CoA dehydrogenase: 134031215.
(22) trans-Hex-2-enoyl-CoA <=> (S)-Hydroxyhexanoyl-CoA. (S)-Hydroxyhexanoyl-CoA <=> trans-Hex-2-enoyl-CoA + H2O (R04749, EC 4.2.1.17). Catalysed by enoyl-CoA hydratase: echs1; enoyl-CoA hydratase / 3-hydroxyacyl-CoA dehydrogenase / 3,2-trans-enoyl-CoA isomerase: ehhadh; enoyl-CoA hydratase / long-chain 3-hydroxyacyl-CoA dehydrogenase: hadhaa, hadhab.
(23) (S)-Hydroxyhexanoyl-CoA <=> 3-Oxohexanoyl-CoA. (S)-Hydroxyhexanoyl-CoA + NAD+ <=> 3-Oxohexanoyl-CoA + NADH + H+ (R04748, EC 1.1.1.211, 1.1.1.35). Catalysed by 3-hydroxyacyl-CoA dehydrogenase: hadh; enoyl-CoA hydratase / 3-hydroxyacyl-CoA dehydrogenase / 3,2-trans-enoyl-CoA isomerase: ehhadh; enoyl-CoA hydratase / long-chain 3-hydroxyacyl-CoA dehydrogenase: hadhaa, hadhab.
(24) 3-Oxohexanoyl-CoA <=> Butanoyl-CoA + Acetyl-CoA. Acetyl-CoA + Butanoyl-CoA <=> CoA + 3-Oxohexanoyl-CoA (R01177, EC 2.3.1.16, 2.3.1.9). Catalysed by acetyl-CoA C-acetyltransferase: acat2 (134024535), acat1 (134039169); acetyl-CoA acyltransferase 2: acaa2; acetyl-CoA acyltransferase: hadhb.
(25) Butanoyl-CoA => Crotonoyl-CoA. Butanoyl-CoA + FAD <=> FADH2 + Crotonoyl-CoA (R01175, EC 1.3.3.6, 1.3.8.1, 1.3.8.7). Catalysed by acyl-CoA oxidase: acox1, acox3; butyryl-CoA dehydrogenase: acads; acyl-CoA dehydrogenase: acadm; short-chain 2-methylacyl-CoA dehydrogenase: 134031215.
(26) Crotonoyl-CoA <=> (S)-3-Hydroxybutanoyl-CoA. (S)-3-Hydroxybutanoyl-CoA <=> Crotonoyl-CoA + H2O (R03026, EC 4.2.1.17). Catalysed by enoyl-CoA hydratase: echs1; enoyl-CoA hydratase / 3-hydroxyacyl-CoA dehydrogenase / 3,2-trans-enoyl-CoA isomerase: ehhadh; enoyl-CoA hydratase / long-chain 3-hydroxyacyl-CoA dehydrogenase: hadhaa, hadhab.
(27) (S)-3-Hydroxybutanoyl-CoA <=> Acetoacetyl-CoA. (S)-3-Hydroxybutanoyl-CoA + NAD+ <=> Acetoacetyl-CoA + NADH + H+ (R01975, EC 1.1.1.35). Catalysed by 3-hydroxyacyl-CoA dehydrogenase: hadh; enoyl-CoA hydratase / 3-hydroxyacyl-CoA dehydrogenase / 3,2-trans-enoyl-CoA isomerase: ehhadh.
(28) Acetoacetyl-CoA <=> Acetyl-CoA. 2 Acetyl-CoA <=> CoA + Acetoacetyl-CoA (R00238, EC 2.3.1.16, 2.3.1.9). Catalysed by acetyl-CoA C-acetyltransferase: acat2, acat1; acetyl-CoA acyltransferase 2: acaa2; acetyl-CoA acyltransferase: hadhb.

Further reactions:
* Hexadecanoic acid <=> Palmitoyl-CoA. ATP + Hexadecanoic acid + CoA <=> AMP + Palmitoyl-CoA + Diphosphate (R01280, EC 6.2.1.3). Catalysed by long-chain-fatty-acid---CoA ligase: acsl2 (134011926), acsl4b (134013698), acsl6 (134013824), acsl3a (134028813), acsl5 (134031475), 134032477, acsl4a (134032848), acsl1a (134034168); long-chain-fatty-acid---CoA ligase: 134011731, acsbg2 (134012997).
* L-Palmitoylcarnitine => Palmitoyl-CoA. Palmitoyl-CoA + L-Carnitine <=> CoA + L-Palmitoylcarnitine (R01923, EC 2.3.1.21). Catalysed by carnitine O-palmitoyltransferase 1, liver isoform: cpt1a2b (134008942), cpt1b (134021450), cpt1ab (134021655), 134030835; carnitine O-palmitoyltransferase 2: cpt2 (134013138).
* cis,cis-3,6-Dodecadienoyl-CoA <=> trans,cis-Lauro-2,6-dienoyl-CoA (R04756, EC 5.3.3.8). Catalysed by enoyl-CoA hydratase / 3-hydroxyacyl-CoA dehydrogenase / 3,2-trans-enoyl-CoA isomerase: ehhadh.
* Primary alcohol <=> Aldehyde. Primary alcohol + NAD+ <=> Aldehyde + NADH + H+ (R00623, EC 1.1.1.1). Catalysed by S-(hydroxymethyl)glutathione dehydrogenase / alcohol dehydrogenase: 134027141, adh5 (134032581), 134032596.
* Aldehyde <=> Fatty acid. Aldehyde + NAD+ + H2O <=> Fatty acid + NADH + H+ (R00631, EC 1.2.1.3). Catalysed by aldehyde dehydrogenase (NAD+): aldh16a1 (134009054), 134023437, 134029259, 134029494, aldh3a2b (134039728); aldehyde dehydrogenase family 9 member A1: 134012841, aldh9a1b (134036045); aldehyde dehydrogenase family 7 member A1: aldh7a1 (134038452).
* Fatty acid => omega-Hydroxy fatty acid. Fatty acid + Oxygen + [Reduced NADPH---hemoprotein reductase] <=> omega-Hydroxy fatty acid + [Oxidized NADPH---hemoprotein reductase] + H2O (R01348, EC 1.14.14.80). Catalysed by long-chain fatty acid omega-monooxygenase: cyp2u1 (134034343).

Modules complete in this genome:
* beta-Oxidation, acyl-CoA synthesis (M00086)
* beta-Oxidation (M00087)
